# Quorum sensing - Thiorhodovibrio litoralis
KEGG pathway tlr02024
Organism: Thiorhodovibrio litoralis (Prokaryotes > Bacteria > other Gammaproteobacteria > Thiorhodovibrio)
The steps and any description are KEGG's general ones. This genome's genes are matched to them by orthology.
Class: Cellular Processes > Cellular community - prokaryotes

Quorum sensing (QS) is a regulatory system that allows bacteria to share information about cell density and adjust gene expression accordingly. All QS bacteria produce and release chemical signal molecules called autoinducers (AIs) that increase in concentration as a function of cell density. The most commonly studied AIs belong to one of the following three categories: acylated homoserine lactones, also referred to as AI-1, used by Gram-negative bacteria; peptide signals, used by Gram-positive bacteria; and AI-2, used by both Gram-negative and Gram-positive bacteria. QS can be divided into at least 4 steps: production of AIs by the bacterial cell; release of AIs, either actively or passively, into the surrounding environment; recognition of AIs by specific receptors; and leading to changes in gene regulation once they exceed a threshold concentration. The processes controlled by QS include virulence, competence, conjugation, antibiotic production, motility, sporulation, and biofilm formation.

Interactions and regulation (reference wiring, genes placed by orthology):
- qseC activates basR by phosphorylation.
- basR induces expression of flhC.
- clp_1/clp_2/vfr induces expression of zur.

Genes:
- hfq (Thiosp_03777): Host factor-I protein [K03666]
- trpE (Thiosp_03734): Anthranilate synthase component 1 [K01657; EC 4.1.3.27]
- trpG (Thiosp_03726): Anthranilate synthase component II [K01658; EC 4.1.3.27]
- aroF (Thiosp_00122): Phospho-2-dehydro-3-deoxyheptonate aldolase, Tyr-sensitive [K01626; EC 2.5.1.54]
- aroG (Thiosp_01123): Phospho-2-dehydro-3-deoxyheptonate aldolase, Phe-sensitive [K01626; EC 2.5.1.54]
- qseC (Thiosp_02756): Sensor protein QseC [K07645; EC 2.7.13.3]
- basR (Thiosp_02757): Transcriptional regulatory protein BasR [K07666]
- flhC (Thiosp_02036): Flagellar transcriptional regulator FlhC [K02402]
- gadB (Thiosp_03813): Glutamate decarboxylase beta [K01580; EC 4.1.1.15]
- gadC (Thiosp_01689): Glutamate/gamma-aminobutyrate antiporter [K20265]
- Thiosp_00271: Long-chain-fatty-acid--CoA ligase FadD15 [K01897; EC 6.2.1.3]
- lcfB (Thiosp_04326): Long-chain-fatty-acid--CoA ligase [K01897; EC 6.2.1.3]
- clp_1 (Thiosp_01746): Catabolite activation-like protein [K10914]
- clp_2 (Thiosp_02188): Catabolite activation-like protein [K10914]
- vfr (Thiosp_03723): Cyclic AMP receptor-like protein [K10914]
- zur (Thiosp_02426): Zinc uptake regulation protein [K09823]
- ribD_2 (Thiosp_02578): Riboflavin biosynthesis protein RibD [K11752; EC 3.5.4.26, 1.1.1.193]
- dppA (Thiosp_01075): Dipeptide-binding protein [K02035]
- hbpA (Thiosp_04417): Hemin-binding lipoprotein [K02035]
- gsiC (Thiosp_04034): Glutathione transport system permease protein GsiC [K02033]
- dppB (Thiosp_04416): Dipeptide transport system permease protein DppB [K02033]
- gsiD (Thiosp_00873): Glutathione transport system permease protein GsiD [K02034]
- oppC (Thiosp_04415): Stage 0 sporulation protein KC [K02034]
- oppD (Thiosp_04523): Stage 0 sporulation protein KD [K02031]
- yidC (Thiosp_04984): Oxa1Ec [K03217]
- secE (Thiosp_03436): Preprotein translocase subunit SecE [K03073]
- secG (Thiosp_03324): Preprotein translocase band 1 subunit [K03075]
- Thiosp_03403: preprotein translocase subunit SecY [K03076]
- Thiosp_00816: preprotein translocase subunit YajC [K03210]
- Thiosp_04629: preprotein translocase subunit SecA [K03070; EC 7.4.2.8]
- ftsY (Thiosp_04547): Signal recognition particle receptor FtsY [K03110]
- secB (Thiosp_00286): Protein-export protein SecB [K03071]
- ffh (Thiosp_02221): p48 [K03106; EC 3.6.5.4]
